UMP biosynthesis via de novo pathway in Candida tropicalis MYA-3404

Class: Pyrimidine metabolism. Proteins placed by automatic annotation (unreviewed entries).

Sub-pathway: (S)-dihydroorotate from bicarbonate
Step 2 of 3: aspartate carbamoyltransferase (EC 2.1.3.2); carbamoyl-phosphate synthase (glutamine-hydrolyzing) (EC 6.3.5.5); carbamoyl-phosphate synthase (ammonia) (EC 6.3.4.16); glutaminase (EC 3.5.1.2). Genes: CTRG_03135 (C5MAP3)
  carbamoyl phosphate + L-aspartate = N-carbamoyl-L-aspartate + phosphate + H(+) [RHEA:20013]
  hydrogencarbonate + L-glutamine + 2 ATP + H2O = carbamoyl phosphate + L-glutamate + 2 ADP + phosphate + 2 H(+) [RHEA:18633]
  hydrogencarbonate + NH4(+) + 2 ATP = carbamoyl phosphate + 2 ADP + phosphate + 2 H(+) [RHEA:18029]
  L-glutamine + H2O = L-glutamate + NH4(+) [RHEA:15889]

Sub-pathway: orotate from (S)-dihydroorotate (quinone route)
Step 1 of 1: dihydroorotate dehydrogenase (quinone) (EC 1.3.5.2). Genes: CTRG_03386 (C5MBE4)
  (S)-dihydroorotate + a quinone = orotate + a quinol [RHEA:30187]

Sub-pathway: UMP from orotate
Step 2 of 2: orotidine-5'-phosphate decarboxylase (EC 4.1.1.23). Genes: CTRG_02175 (C5M9L3)
  orotidine 5'-phosphate + H(+) = UMP + CO2 [RHEA:11596]

Not placed at a step:
Other members. Genes: CTRG_00927 (C5M4D7), CTRG_05343 (C5MGY9)
